Cell cycle organisation > cell cycle control > cyclin-dependent regulation > cyclin activities > cyclin (CYL1)
Amborella trichopoda, MapMan bin assignment (PLAZA 5.0)

Identifier: 13.1.1.1.10
Parent bin: Cell cycle organisation > cell cycle control > cyclin-dependent regulation > cyclin activities

Genes assigned to this bin (1):
- ATR0724G029
